# Vesicle trafficking

Organism: Amborella trichopoda
Source: MapMan bin assignment (PLAZA 5.0)

Vesicle trafficking > ER export trafficking (30):
ATR0057G059, ATR0057G085, ATR0057G108, ATR0109G002, ATR0138G017, ATR0193G019, ATR0307G005, ATR0350G001, ATR0564G126, ATR0564G175, ATR0579G172, ATR0580G456, ATR0602G181, ATR0605G019, ATR0609G026, ATR0626G208, ATR0665G231, ATR0665G447, ATR0684G097, ATR0693G164, ATR0693G247, ATR0724G032, ATR0751G054, ATR0751G132, ATR0772G101,
ATR0785G001, ATR0810G201, ATR0829G154, ATR1011G001, ATR1136G050

Vesicle trafficking > Golgi-ER retrograde trafficking (30):
ATR0749G007, ATR1132G100, ATR0012G042, ATR0099G047, ATR0564G097, ATR0686G037, ATR0605G001, ATR1096G042, ATR0661G090, ATR0561G088, ATR0697G195, ATR0665G266, ATR0037G035, ATR0724G048, ATR0743G251, ATR0564G379, ATR0763G246, ATR0697G293, ATR0012G064, ATR0829G153, ATR0697G255, ATR0733G212, ATR0605G160, ATR0138G014, ATR0942G001,
ATR0796G261, ATR1128G058, ATR0568G116, ATR0317G078, ATR0824G151

Vesicle trafficking > post-Golgi trafficking (205):
ATR1132G030, ATR0697G208, ATR0022G010, ATR0709G033, ATR0743G092, ATR1139G001, ATR0580G447, ATR0767G054, ATR0824G220, ATR0743G212, ATR0661G133, ATR0733G219, ATR0693G350, ATR0776G048, ATR0733G257, ATR1102G065, ATR0629G049, ATR0071G008, ATR0012G002, ATR1125G029, ATR0624G021, ATR0564G248, ATR1089G130, ATR0680G080, ATR0737G173,
ATR0820G259, ATR1132G011, ATR0068G094, ATR0661G307, ATR0594G169, ATR0057G065, ATR0605G212, ATR0584G105, ATR0559G121, ATR0090G047, ATR1102G018, ATR0618G234, ATR0184G001, ATR1149G132, ATR0314G002, ATR0681G316, ATR0210G031, ATR0332G042, ATR0789G160, ATR0605G242, ATR0006G069, ATR0069G035, ATR0684G134, ATR0165G040, ATR0693G373,
ATR0320G018, ATR0317G085, ATR0681G197, ATR0620G123, ATR0789G106, ATR0199G017, ATR0736G080, ATR0681G176, ATR0820G043, ATR0626G188, ATR0584G275, ATR0568G117, ATR0706G031, ATR0315G022, ATR0661G538, ATR0061G001, ATR0705G155, ATR0064G056, ATR0057G107, ATR0315G064, ATR0021G056, ATR0733G170, ATR1159G078, ATR0705G117, ATR0796G151,
ATR0605G087, ATR0661G536, ATR0693G284, ATR1127G102, ATR0580G402, ATR0665G221, ATR0594G189, ATR0697G086, ATR0772G123, ATR0568G166, ATR1120G041, ATR1136G043, ATR0568G018, ATR0618G120, ATR0580G164, ATR0829G130, ATR0705G079, ATR0697G130, ATR0691G275, ATR0736G027, ATR1149G054, ATR1158G033, ATR0315G089, ATR1136G017, ATR1136G061,
ATR0787G185, ATR0712G097, ATR0665G621, ATR0582G329, ATR0208G013, ATR0807G019, ATR0222G001, ATR0166G001, ATR0626G390, ATR0609G056, ATR0605G273, ATR0043G052, ATR0618G136, ATR0304G014, ATR0743G236, ATR0626G192, ATR0064G128, ATR0763G011, ATR1136G185, ATR0618G128, ATR0693G140, ATR0602G174, ATR1089G070, ATR0315G063, ATR0665G200,
ATR0665G235, ATR0222G002, ATR0796G177, ATR0706G243, ATR0737G106, ATR0681G298, ATR0736G093, ATR0721G125, ATR0807G039, ATR1125G015, ATR0329G044, ATR0723G050, ATR0598G210, ATR1132G004, ATR0315G041, ATR1120G077, ATR0199G036, ATR0564G085, ATR0068G023, ATR0150G019, ATR0561G028, ATR0706G107, ATR0736G219, ATR0559G099, ATR0121G009,
ATR0618G213, ATR0693G358, ATR0767G146, ATR0481G009, ATR0743G080, ATR0021G018, ATR0800G173, ATR0763G263, ATR0796G247, ATR0582G125, ATR0723G085, ATR0620G147, ATR0624G040, ATR0665G155, ATR0807G013, ATR0618G028, ATR0626G043, ATR1093G009, ATR0810G017, ATR0626G108, ATR0602G196, ATR0751G202, ATR0752G203, ATR0584G206, ATR0807G184,
ATR0782G210, ATR1120G188, ATR0171G023, ATR0021G039, ATR0033G036, ATR0564G294, ATR0737G031, ATR0495G010, ATR0579G081, ATR0789G153, ATR0584G154, ATR0715G001, ATR0605G043, ATR0585G117, ATR0772G191, ATR0559G310, ATR1098G052, ATR0763G226, ATR0049G047, ATR0680G340, ATR0697G203, ATR1089G142, ATR0733G017, ATR0751G263, ATR0743G201,
ATR0724G026, ATR0481G014, ATR0716G070, ATR1098G037, ATR0980G003

Vesicle trafficking > endocytic trafficking (58):
ATR0829G007, ATR0068G025, ATR0827G188, ATR0661G030, ATR0789G136, ATR1100G039, ATR1127G038, ATR1136G162, ATR0706G159, ATR0789G029, ATR0776G024, ATR0012G012, ATR0618G317, ATR0222G015, ATR0723G021, ATR0586G003, ATR0057G133, ATR0661G158, ATR0661G393, ATR0749G094, ATR0665G642, ATR0594G055, ATR0724G092, ATR1128G033, ATR0705G112,
ATR0829G117, ATR0068G114, ATR0772G188, ATR0584G186, ATR1149G025, ATR0980G005, ATR0681G196, ATR0820G210, ATR1125G079, ATR0730G168, ATR0564G174, ATR1098G075, ATR0691G027, ATR0315G082, ATR1098G154, ATR0716G055, ATR1125G122, ATR0736G220, ATR0661G565, ATR1155G038, ATR0681G126, ATR0681G151, ATR0796G253, ATR1158G038, ATR0706G129,
ATR0602G154, ATR0559G333, ATR0724G051, ATR0037G030, ATR1101G026, ATR0618G033, ATR0693G077, ATR0564G299

Vesicle trafficking > exocytic trafficking (31):
- ATR0006G041
- ATR0174G050
- ATR0177G007
- ATR0322G035
- ATR0561G096
- ATR0580G005
- ATR0580G026
- ATR0580G426
- ATR0582G200
- ATR0594G068
- ATR0661G156
- ATR0693G142
- ATR0693G316
- ATR0706G100
- ATR0706G136
- ATR0730G009
- ATR0733G144
- ATR0736G211
- ATR0739G173
- ATR0743G130
- ATR0743G240
- ATR0759G023
- ATR0763G097
- ATR0772G085
- ATR0772G106
- ATR0772G136
- ATR0796G335
- ATR0815G027
- ATR0824G022
- ATR0829G055
- ATR0829G125

Identifier: 22
Child terms with annotated genes: Vesicle trafficking > ER export trafficking (30); Vesicle trafficking > Golgi-ER retrograde trafficking (30); Vesicle trafficking > post-Golgi trafficking (205); Vesicle trafficking > endocytic trafficking (58); Vesicle trafficking > exocytic trafficking (31)
